Glutathione metabolism - Pectobacterium quasiaquaticum
KEGG pathway pqu00480
Organism: Pectobacterium quasiaquaticum (Prokaryotes > Bacteria > Enterobacteria > Pectobacterium)
The steps and any description are KEGG's general ones. This genome's genes are matched to them by orthology.
Class: Metabolism > Metabolism of other amino acids

## Glutathione biosynthesis, glutamate => glutathione (module M00118, complete in this genome)
1. L-Glutamate => gamma-L-Glutamyl-L-cysteine. ATP + L-Glutamate + L-Cysteine <=> ADP + Orthophosphate + gamma-L-Glutamyl-L-cysteine (R00894, EC 6.3.2.2). Catalysed by glutamate---cysteine ligase: IG609_004880.
2. gamma-L-Glutamyl-L-cysteine => Glutathione. ATP + gamma-L-Glutamyl-L-cysteine + Glycine <=> ADP + Orthophosphate + Glutathione (R00497, EC 6.3.2.3). Catalysed by glutathione synthase: gshB (IG609_017515).

## Further reactions
- 5-Oxoproline => L-Glutamate. ATP + 5-Oxoproline + 2 H2O <=> ADP + Orthophosphate + L-Glutamate (R00251, EC 3.5.2.9). Catalysed by 5-oxoprolinase (ATP-hydrolysing) subunit A: pxpA (IG609_014065); 5-oxoprolinase (ATP-hydrolysing) subunit B: pxpB (IG609_014075); 5-oxoprolinase (ATP-hydrolysing) subunit C: IG609_014070.
- NADPH + Glutathione disulfide => NADP+ + Glutathione. 2 Glutathione + NADP+ <=> Glutathione disulfide + NADPH + H+ (R00115, EC 1.8.1.7). Catalysed by glutathione reductase (NADPH): gorA (IG609_019850).
- Glutathione => Glutathione disulfide. Hydrogen peroxide + 2 Glutathione <=> Glutathione disulfide + 2 H2O (R00274, EC 1.11.1.9). Catalysed by glutathione peroxidase: IG609_012065.
- Glutathione => Cys-Gly + L-Glutamate. Glutathione + H2O <=> Cys-Gly + L-Glutamate (R00494, EC 3.4.19.13). Catalysed by gamma-glutamyltranspeptidase / glutathione hydrolase: ggt (IG609_000250).
- Cys-Gly => Glycine + L-Cysteine. Cys-Gly + H2O <=> L-Cysteine + Glycine (R00899, EC 3.4.11.1, 3.4.11.2, 3.4.11.23, 3.4.13.-). Catalysed by leucyl aminopeptidase: pepA (IG609_002210); aminopeptidase N: pepN (IG609_008550); dipeptidase D: pepD (IG609_004360); PepB aminopeptidase: pepB (IG609_005590).
- Glutathione + L-Amino acid => (5-L-Glutamyl)-L-amino acid + Cys-Gly. Glutathione + L-Amino acid <=> Cys-Gly + (5-L-Glutamyl)-L-amino acid (R01262, EC 2.3.2.2). Catalysed by gamma-glutamyltranspeptidase / glutathione hydrolase: ggt.
- RX + Glutathione => R-S-Glutathione. RX + Glutathione <=> Halide + R-S-Glutathione (R03522, EC 2.5.1.18). Catalysed by glutathione S-transferase: IG609_007955, IG609_008010, gstA (IG609_011215), IG609_012610, IG609_015175.
- R-S-Glutathione => R-S-Cysteinylglycine + L-Glutamate. R-S-Glutathione + H2O <=> R-S-Cysteinylglycine + L-Glutamate (R03916, EC 2.3.2.2). Catalysed by gamma-glutamyltranspeptidase / glutathione hydrolase: ggt.
- R-S-Cysteinylglycine => S-Substituted L-cysteine + Glycine. R-S-Cysteinylglycine + H2O <=> S-Substituted L-cysteine + Glycine (R04951, EC 3.4.11.1, 3.4.11.2, 3.4.11.23, 3.4.13.-). Catalysed by leucyl aminopeptidase: pepA; aminopeptidase N: pepN; dipeptidase D: pepD; PepB aminopeptidase: pepB.
- Glutathione <=> Cys-Gly + 5-Oxoproline (R11861, EC 4.3.2.7). Catalysed by glutathione-specific gamma-glutamylcyclotransferase: IG609_010870.
- NADP+ => NADPH. Isocitrate + NADP+ <=> 2-Oxoglutarate + CO2 + NADPH + H+ (R00267, EC 1.1.1.42). Catalysed by isocitrate dehydrogenase: icd (IG609_009250).
- NADP+ => NADPH. 6-Phospho-D-gluconate + NADP+ <=> D-Ribulose 5-phosphate + CO2 + NADPH + H+ (R01528, EC 1.1.1.44). Catalysed by 6-phosphogluconate dehydrogenase: gndA (IG609_013530).
- NADP+ => NADPH. beta-D-Glucose 6-phosphate + NADP+ <=> D-Glucono-1,5-lactone 6-phosphate + NADPH + H+ (R02736, EC 1.1.1.363, 1.1.1.49). Catalysed by glucose-6-phosphate 1-dehydrogenase: zwf (IG609_008805).
- L-Ornithine => Putrescine. L-Ornithine <=> Putrescine + CO2 (R00670, EC 4.1.1.17). Catalysed by ornithine decarboxylase: IG609_015675.
- Putrescine => Spermidine. S-Adenosylmethioninamine + Putrescine <=> 5'-Methylthioadenosine + Spermidine (R01920, EC 2.5.1.16). Catalysed by spermidine synthase: speE (IG609_005075).
- Cadaverine => Aminopropylcadaverine. S-Adenosylmethioninamine + Cadaverine <=> 5'-Methylthioadenosine + Aminopropylcadaverine (R08359, EC 2.5.1.16). Catalysed by spermidine synthase: speE.

## Modules complete in this genome
- Glutathione biosynthesis, glutamate => glutathione (M00118)
